One subsystem of EMBL GEMs Ochrovirga pacifica S85, a genome-scale metabolic model of Ochrovirga pacifica S85: 3 reactions and 2 genes.
The model file names no subsystems; reactions are grouped by the subsystem or pathway that their identifiers have in BiGG, VMH, KEGG or MetaCyc, so a group may be only a fragment of its pathway.

- Acetyl-CoA + H2O + 2,3,4,5-Tetrahydrodipicolinate → CoA + N-Acetyl-L-2-amino-6-oxopimelate in the cytosol. L-2,3,4,5-tetrahydrodipicolinate N2-acetyltransferase (EC 2.3.1.89), encoded by WP_029489486.1.
- L-Glutamate + N-Acetyl-L-2-amino-6-oxopimelate ⇌ 2-Oxoglutarate + N6-Acetyl-LL-2,6-diaminoheptanedioate in the cytosol. E N-acetyl-L,L-diaminopimelate aminotransferase (EC 2.6.1.-), encoded by WP_010136546.1.
- H2O + N6-Acetyl-LL-2,6-diaminoheptanedioate ⇌ LL-2,6-Diaminoheptanedioate + Acetate in the cytosol. N-acetyl-L,L-diaminopimelate deacetylase (EC 3.5.1.47), no gene assigned.

Subsystem: Lysine biosynthesis